Organism: Callithrix jacchus

Receptors in cell-cell communication lists:
- LRP1: listed by ConnectomeDB2025; inferred from the human pair; PMID 11290339, 31273033

Ligand: HSP90AA1